Siroheme biosynthesis in Sphingomonas pseudosanguinis

Class: Porphyrin-containing compound metabolism. Proteins placed by automatic annotation (unreviewed entries).

Sub-pathway: sirohydrochlorin from precorrin-2
Step 1 of 1: precorrin-2 dehydrogenase (EC 1.3.1.76). Genes: GGR48_000042 (A0A7W6A5R1)
  precorrin-2 + NAD(+) = sirohydrochlorin + NADH + 2 H(+) [RHEA:15613]

Not placed at a step:
Other members. Genes: GGR48_001230 (A0A7W6A808), GGR48_003076 (A0A7W6AEU8), GGR48_003430 (A0A7W6AI57)
